Peptidoglycan recycling in Erwinia tasmaniensis Et1/99

Class: Cell wall biogenesis. Proteins placed by automatic annotation (unreviewed entries).

Member: UDP-N-acetylmuramate L-alanyl-gamma-D-glutamyl-meso-2,6-diaminoheptanedioate ligase (EC 6.3.2.45). Genes: mpl (ETA_29360, B2VCY0)
  UDP-N-acetyl-alpha-D-muramate + L-alanyl-gamma-D-glutamyl-meso-2,6-diaminopimelate + ATP = UDP-N-acetyl-alpha-D-muramoyl-L-alanyl-gamma-D-glutamyl-meso-2,6-diaminopimelate + ADP + phosphate + H(+) [RHEA:29563]
